Organism: Pengzhenrongella sicca. Proteins placed by automatic annotation (unreviewed entries).

Sub-pathway: 2-amino-4-hydroxy-6-hydroxymethyl-7,8-dihydropteridine diphosphate from 7,8-dihydroneopterin triphosphate
Step 4 of 4: 2-amino-4-hydroxy-6-hydroxymethyldihydropteridine diphosphokinase (EC 2.7.6.3); dihydroneopterin aldolase (EC 4.1.2.25). Genes: folK (J4E96_01715, A0A8A4ZJM7)
  6-hydroxymethyl-7,8-dihydropterin + ATP = (7,8-dihydropterin-6-yl)methyl diphosphate + AMP + H(+) [RHEA:11412]
  7,8-dihydroneopterin = 6-hydroxymethyl-7,8-dihydropterin + glycolaldehyde [RHEA:10540]

Sub-pathway: 5,6,7,8-tetrahydrofolate from 7,8-dihydrofolate
Step 1 of 1: dihydrofolate reductase (EC 1.5.1.3). Genes: J4E96_06425 (A0A8A4ZF29)
  (6S)-5,6,7,8-tetrahydrofolate + NADP(+) = 7,8-dihydrofolate + NADPH + H(+) [RHEA:15009]

Pathway: tetrahydrofolate biosynthesis (cofactor biosynthesis) in Pengzhenrongella sicca.
